N(7)-methylguanine-tRNA biosynthesis in Nitrogeniibacter mangrovi

Class: tRNA modification. Proteins placed by automatic annotation (unreviewed entries).

Member: tRNA (guanine(46)-N(7))-methyltransferase (EC 2.1.1.33). Genes: trmB (G3580_01610, A0A6C1AYK4)
  guanosine(46) in tRNA + S-adenosyl-L-methionine = N(7)-methylguanosine(46) in tRNA + S-adenosyl-L-homocysteine [RHEA:42708]
